One subsystem of Gut microbiome atlas model msp_1298, a genome-scale metabolic model of unclassified Clostridiales 5 (metagenomic species pangenome msp_1298): 3 reactions.
The model file names no subsystems; reactions are grouped by the subsystem or pathway that their identifiers have in BiGG, VMH, KEGG or MetaCyc, so a group may be only a fragment of its pathway.

1. L-Phenylalanine:2-oxoglutarate aminotransferase, EC 2.6.1.1, 2.6.1.1, 2.6.1.9, 2.6.1.5, 2.6.1.57, 2.6.1.58, 2.6.1.9
   2-Oxoglutarate + L-Phenylalanine <-> L-Glutamate + Phenylpyruvate  (cytosol)

2. Succinyl-CoA:acetyl-CoA C-acyltransferase, EC 2.3.1.16, 2.3.1.174
   CoA + 3-Oxoadipyl-CoA -> Acetyl-CoA + Succinyl-CoA  (cytosol)

3. 2-phenylacetamide amidohydrolase, EC 3.5.1.4
   H2O + H+ + 2-Phenylacetamide <-> NH3 + PACT  (cytosol)

Subsystem: Phenylalanine metabolism